Vesicle trafficking > endocytic trafficking > Retromer-mediated protein recycling > regulatory factor (SNX2)
Spirodela polyrhiza, MapMan bin assignment (PLAZA 5.0)

Identifier: 22.4.2.3
Parent bin: Vesicle trafficking > endocytic trafficking > Retromer-mediated protein recycling

Genes assigned to this bin (1):
- Spipo23G0042100
